Organism: Leeuwenhoekiella blandensis MED217. Proteins placed by automatic annotation (unreviewed entries).

Member: D-alanine--D-alanine ligase (EC 6.3.2.4). Genes: ddl (MED217_13861, A3XR36)
  2 D-alanine + ATP = D-alanyl-D-alanine + ADP + phosphate + H(+) [RHEA:11224]
Member: UDP-N-acetylmuramate dehydrogenase (EC 1.3.1.98). Genes: murB (MED217_15385, A3XIF6)
  UDP-N-acetyl-alpha-D-muramate + NADP(+) = UDP-N-acetyl-3-O-(1-carboxyvinyl)-alpha-D-glucosamine + NADPH + H(+) [RHEA:12248]
Member: glutamate racemase (EC 5.1.1.3). Genes: murI (MED217_16245, A3XHY2)
  L-glutamate = D-glutamate [RHEA:12813]
Member: UDP-N-acetylmuramoyl-L-alanine--D-glutamate ligase (EC 6.3.2.9). Genes: murD (MED217_15775, A3XI78)
  UDP-N-acetyl-alpha-D-muramoyl-L-alanine + D-glutamate + ATP = UDP-N-acetyl-alpha-D-muramoyl-L-alanyl-D-glutamate + ADP + phosphate + H(+) [RHEA:16429]
Member: UDP-N-acetylglucosamine 1-carboxyvinyltransferase (EC 2.5.1.7). Genes: murA (MED217_06412, A3XII4)
  phosphoenolpyruvate + UDP-N-acetyl-alpha-D-glucosamine = UDP-N-acetyl-3-O-(1-carboxyvinyl)-alpha-D-glucosamine + phosphate [RHEA:18681]
Member: UDP-N-acetylmuramate--L-alanine ligase (EC 6.3.2.8). Genes: murC (MED217_15760, A3XI83)
  UDP-N-acetyl-alpha-D-muramate + L-alanine + ATP = UDP-N-acetyl-alpha-D-muramoyl-L-alanine + ADP + phosphate + H(+) [RHEA:23372]
Member: UDP-N-acetylmuramoyl-L-alanyl-D-glutamate--2,6-diaminopimelate ligase (EC 6.3.2.13). Genes: murE (MED217_15785, A3XI77)
  UDP-N-acetyl-alpha-D-muramoyl-L-alanyl-D-glutamate + meso-2,6-diaminopimelate + ATP = UDP-N-acetyl-alpha-D-muramoyl-L-alanyl-gamma-D-glutamyl-meso-2,6-diaminopimelate + ADP + phosphate + H(+) [RHEA:23676]
Member: UDP-N-acetylmuramoyl-tripeptide--D-alanyl-D-alanine ligase (EC 6.3.2.10). Genes: murF (MED217_03650, A3XQP3)
  D-alanyl-D-alanine + UDP-N-acetyl-alpha-D-muramoyl-L-alanyl-gamma-D-glutamyl-meso-2,6-diaminopimelate + ATP = UDP-N-acetyl-alpha-D-muramoyl-L-alanyl-gamma-D-glutamyl-meso-2,6-diaminopimeloyl-D-alanyl-D-alanine + ADP + phosphate + H(+) [RHEA:28374]
Member: phospho-N-acetylmuramoyl-pentapeptide-transferase (EC 2.7.8.13). Genes: mraY (MED217_15780, A3XI76)
  UDP-N-acetyl-alpha-D-muramoyl-L-alanyl-gamma-D-glutamyl-meso-2,6-diaminopimeloyl-D-alanyl-D-alanine + di-trans,octa-cis-undecaprenyl phosphate = di-trans,octa-cis-undecaprenyl diphospho-N-acetyl-alpha-D-muramoyl-L-alanyl-D-glutamyl-meso-2,6-diaminopimeloyl-D-alanyl-D-alanine + UMP [RHEA:28386]
Member: undecaprenyldiphospho-muramoylpentapeptide beta-N-acetylglucosaminyltransferase (EC 2.4.1.227). Genes: murG (MED217_15765, A3XI79)
  di-trans,octa-cis-undecaprenyl diphospho-N-acetyl-alpha-D-muramoyl-L-alanyl-D-glutamyl-meso-2,6-diaminopimeloyl-D-alanyl-D-alanine + UDP-N-acetyl-alpha-D-glucosamine = di-trans,octa-cis-undecaprenyl diphospho-[N-acetyl-alpha-D-glucosaminyl-(1->4)]-N-acetyl-alpha-D-muramoyl-L-alanyl-D-glutamyl-meso-2,6-diaminopimeloyl-D-alanyl-D-alanine + UDP + H(+) [RHEA:31227]

Pathway: peptidoglycan biosynthesis (cell wall biogenesis) in Leeuwenhoekiella blandensis MED217.
